Glutathione metabolism - Eurypyga helias (sunbittern)
KEGG pathway ehs00480
Organism: Eurypyga helias (sunbittern) (Eukaryotes > Animals > Birds > other Neoaves)
Projected from a reference pathway through KEGG orthologs, so not all of it need apply to this organism.
Class: Metabolism > Metabolism of other amino acids

## Glutathione biosynthesis, glutamate => glutathione (module M00118, complete in this genome)
(1) L-Glutamate => gamma-L-Glutamyl-L-cysteine. ATP + L-Glutamate + L-Cysteine <=> ADP + Orthophosphate + gamma-L-Glutamyl-L-cysteine (R00894, EC 6.3.2.2). Catalysed by glutamate---cysteine ligase catalytic subunit: GCLC (104511091); glutamate---cysteine ligase regulatory subunit: GCLM (104504338).
(2) gamma-L-Glutamyl-L-cysteine => Glutathione. ATP + gamma-L-Glutamyl-L-cysteine + Glycine <=> ADP + Orthophosphate + Glutathione (R00497, EC 6.3.2.3). Catalysed by glutathione synthase: GSS (104508508).

## Further reactions
  NADPH + Glutathione disulfide => NADP+ + Glutathione. 2 Glutathione + NADP+ <=> Glutathione disulfide + NADPH + H+ (R00115, EC 1.8.1.7). Catalysed by glutathione reductase (NADPH): GSR (104513701).
  Glutathione => Glutathione disulfide. Hydrogen peroxide + 2 Glutathione <=> Glutathione disulfide + 2 H2O (R00274, EC 1.11.1.9). Catalysed by glutathione peroxidase: GPX8 (104502686), GPX7 (104504741), GPX1 (104505803).
  Glutathione => Cys-Gly + L-Glutamate. Glutathione + H2O <=> Cys-Gly + L-Glutamate (R00494, EC 3.4.19.13). Catalysed by gamma-glutamyltranspeptidase / glutathione hydrolase: GGT7 (104509871); gamma-glutamyltranspeptidase / glutathione hydrolase / leukotriene-C4 hydrolase: GGT1 (104502580), GGT5 (104503035).
  Cys-Gly => Glycine + L-Cysteine. Cys-Gly + H2O <=> L-Cysteine + Glycine (R00899, EC 3.4.11.1). Catalysed by cytosol aminopeptidase: LAP3 (104503021).
  Glutathione + L-Amino acid => (5-L-Glutamyl)-L-amino acid + Cys-Gly. Glutathione + L-Amino acid <=> Cys-Gly + (5-L-Glutamyl)-L-amino acid (R01262, EC 2.3.2.2). Catalysed by gamma-glutamyltranspeptidase / glutathione hydrolase: GGT7; gamma-glutamyltranspeptidase / glutathione hydrolase / leukotriene-C4 hydrolase: GGT1, GGT5.
  Glutathione => Glutathione disulfide. Insulin + 2 Glutathione <=> Reduced insulin + Glutathione disulfide (R02824, EC 1.8.4.2). Catalysed by protein-disulfide reductase (glutathione): TXNDC12 (104509497).
  Glutathione => Glutathione disulfide. Lipid hydroperoxide + 2 Glutathione <=> Lipid + Glutathione disulfide + 2 H2O (R03167, EC 1.11.1.12). Catalysed by phospholipid-hydroperoxide glutathione peroxidase: GPX4 (104514689).
  RX + Glutathione => R-S-Glutathione. RX + Glutathione <=> Halide + R-S-Glutathione (R03522, EC 2.5.1.18). Catalysed by glutathione S-transferase: 104502471, 104503656, 104504013, MGST1 (104504188), 104504371, GSTO1 (104504634), 104511863, 104514878, MGST2 (104517197); prostaglandin-H2 D-isomerase / glutathione transferase: HPGDS (104513643), synthase; glutathione S-transferase kappa 1: GSTK1 (104511007); glutathione transferase: LANCL1 (104516973).
  R-S-Glutathione => R-S-Cysteinylglycine + L-Glutamate. R-S-Glutathione + H2O <=> R-S-Cysteinylglycine + L-Glutamate (R03916, EC 2.3.2.2). Catalysed by gamma-glutamyltranspeptidase / glutathione hydrolase: GGT7; gamma-glutamyltranspeptidase / glutathione hydrolase / leukotriene-C4 hydrolase: GGT1, GGT5.
  R-S-Cysteinylglycine => S-Substituted L-cysteine + Glycine. R-S-Cysteinylglycine + H2O <=> S-Substituted L-cysteine + Glycine (R04951, EC 3.4.11.1). Catalysed by cytosol aminopeptidase: LAP3.
  Glutathione => Glutathione disulfide. Protein dithiol + Glutathione disulfide <=> Protein disulfide + 2 Glutathione (R03915, EC 1.8.4.2). Catalysed by protein-disulfide reductase (glutathione): TXNDC12.
  Glutathione <=> Cys-Gly + 5-Oxoproline (R11861, EC 4.3.2.7). Catalysed by glutathione-specific gamma-glutamylcyclotransferase: CHAC2 (104505155), CHAC1 (104517034).
  Glutathione => Glutathione disulfide. 2 Glutathione + ROOH <=> Glutathione disulfide + H2O + ROH (R12578, EC 1.11.1.27). Catalysed by peroxiredoxin 6: PRDX6 (104505186).
  Spermidine => Spermine. S-Adenosylmethioninamine + Spermidine <=> 5'-Methylthioadenosine + Spermine (R02869, EC 2.5.1.22). Catalysed by spermine synthase: SMS (104514953).
  Tryparedoxin => Tryparedoxin disulfide. 2'-Deoxyribonucleoside diphosphate + Tryparedoxin disulfide + H2O <=> Ribonucleoside diphosphate + Tryparedoxin (R08363, EC 1.17.4.1). Catalysed by ribonucleoside-diphosphate reductase subunit M2: RRM2 (104510119), RRM2B (104511070).
  Trypanothione => Trypanothione disulfide. 2'-Deoxyribonucleoside diphosphate + Trypanothione disulfide + H2O <=> Ribonucleoside diphosphate + Trypanothione (R08364, EC 1.17.4.1). Catalysed by ribonucleoside-diphosphate reductase subunit M2: RRM2, RRM2B.
  NADP+ => NADPH. Isocitrate + NADP+ <=> 2-Oxoglutarate + CO2 + NADPH + H+ (R00267, EC 1.1.1.42). Catalysed by isocitrate dehydrogenase: IDH1 (104510624).
  NADP+ => NADPH. 6-Phospho-D-gluconate + NADP+ <=> D-Ribulose 5-phosphate + CO2 + NADPH + H+ (R01528, EC 1.1.1.44). Catalysed by 6-phosphogluconate dehydrogenase: PGD (104503443).
  L-Ornithine => Putrescine. L-Ornithine <=> Putrescine + CO2 (R00670, EC 4.1.1.17). Catalysed by ornithine decarboxylase: ODC1 (104503997).
  Putrescine => Spermidine. S-Adenosylmethioninamine + Putrescine <=> 5'-Methylthioadenosine + Spermidine (R01920, EC 2.5.1.16). Catalysed by spermidine synthase: SRM (104504770).
  Cadaverine => Aminopropylcadaverine. S-Adenosylmethioninamine + Cadaverine <=> 5'-Methylthioadenosine + Aminopropylcadaverine (R08359, EC 2.5.1.16). Catalysed by spermidine synthase: SRM.

## Modules complete in this genome
  Glutathione biosynthesis, glutamate => glutathione (M00118)
